# Cytoskeleton organisation > microtubular network

Organism: Phyllostachys edulis
Source: MapMan bin assignment (PLAZA 5.0)

Cytoskeleton organisation > microtubular network > alpha-beta-Tubulin heterodimer (22):
PH02Gene02371, PH02Gene04527, PH02Gene09134, PH02Gene11745, PH02Gene12444, PH02Gene13465, PH02Gene16044, PH02Gene17297, PH02Gene17435, PH02Gene17884, PH02Gene19405, PH02Gene21333, PH02Gene23396, PH02Gene28353, PH02Gene30137, PH02Gene36495, PH02Gene37852, PH02Gene37926, PH02Gene38071, PH02Gene41615, PH02Gene41950, PH02Gene46714

Cytoskeleton organisation > microtubular network > microtubule Tubulin heterodimer formation (35):
PH02Gene00557 PH02Gene02684 PH02Gene06052 PH02Gene06645 PH02Gene09255 PH02Gene11158 PH02Gene13629 PH02Gene14638 PH02Gene16594 PH02Gene19502 PH02Gene20070 PH02Gene20157 PH02Gene22314 PH02Gene22635 PH02Gene22969 PH02Gene24456 PH02Gene24576 PH02Gene24929 PH02Gene25299 PH02Gene25819 PH02Gene27285 PH02Gene27408 PH02Gene28901 PH02Gene29854 PH02Gene30076
PH02Gene31143 PH02Gene31374 PH02Gene31965 PH02Gene32984 PH02Gene37507 PH02Gene40807 PH02Gene43345 PH02Gene43535 PH02Gene46717 PH02Gene48926

Cytoskeleton organisation > microtubular network > Kinesin microtubule-based motor protein activities (95):
- PH02Gene12744
- PH02Gene13496
- PH02Gene36504
- PH02Gene12999
- PH02Gene28547
- PH02Gene45120
- PH02Gene30424
- PH02Gene18504
- PH02Gene20292
- PH02Gene39684
- PH02Gene24110
- PH02Gene33781
- PH02Gene21397
- PH02Gene16396
- PH02Gene15837
- PH02Gene21734
- PH02Gene00952
- PH02Gene34493
- PH02Gene07346
- PH02Gene07590
- PH02Gene27312
- PH02Gene04399
- PH02Gene28961
- PH02Gene05856
- PH02Gene37334
- PH02Gene48460
- PH02Gene21155
- PH02Gene18944
- PH02Gene42342
- PH02Gene23920
- PH02Gene40641
- PH02Gene08552
- PH02Gene31348
- PH02Gene25273
- PH02Gene20957
- PH02Gene37257
- PH02Gene06389
- PH02Gene41327
- PH02Gene30904
- PH02Gene20097
- PH02Gene26536
- PH02Gene09205
- PH02Gene38381
- PH02Gene05223
- PH02Gene44869
- PH02Gene13779
- PH02Gene15128
- PH02Gene06072
- PH02Gene47257
- PH02Gene42752
- PH02Gene00382
- PH02Gene43005
- PH02Gene23008
- PH02Gene28048
- PH02Gene46225
- PH02Gene24936
- PH02Gene21352
- PH02Gene22696
- PH02Gene04898
- PH02Gene23368
- PH02Gene40949
- PH02Gene03998
- PH02Gene24056
- PH02Gene06898
- PH02Gene00145
- PH02Gene25300
- PH02Gene31084
- PH02Gene02040
- PH02Gene40341
- PH02Gene37635
- PH02Gene29319
- PH02Gene32681
- PH02Gene30084
- PH02Gene13434
- PH02Gene30825
- PH02Gene03590
- PH02Gene35762
- PH02Gene05155
- PH02Gene29930
- PH02Gene20576
- PH02Gene18942
- PH02Gene13650
- PH02Gene36641
- PH02Gene36420
- PH02Gene16553
- PH02Gene02607
- PH02Gene01064
- PH02Gene36745
- PH02Gene12303
- PH02Gene27783
- PH02Gene32293
- PH02Gene32099
- PH02Gene16344
- PH02Gene34165
- PH02Gene01186

Cytoskeleton organisation > microtubular network > microtubule dynamics (64):
- PH02Gene00506
- PH02Gene00604
- PH02Gene01573
- PH02Gene01574
- PH02Gene01575
- PH02Gene01576
- PH02Gene01584
- PH02Gene03879
- PH02Gene04194
- PH02Gene04392
- PH02Gene04718
- PH02Gene05496
- PH02Gene06404
- PH02Gene07175
- PH02Gene08113
- PH02Gene11282
- PH02Gene11591
- PH02Gene11836
- PH02Gene12023
- PH02Gene12780
- PH02Gene13291
- PH02Gene14537
- PH02Gene14859
- PH02Gene17541
- PH02Gene17730
- PH02Gene19544
- PH02Gene19653
- PH02Gene20319
- PH02Gene20322
- PH02Gene20370
- PH02Gene20855
- PH02Gene21124
- PH02Gene22110
- PH02Gene22249
- PH02Gene22813
- PH02Gene23644
- PH02Gene23699
- PH02Gene25035
- PH02Gene25428
- PH02Gene25990
- PH02Gene26631
- PH02Gene27667
- PH02Gene27776
- PH02Gene28804
- PH02Gene31000
- PH02Gene31481
- PH02Gene31795
- PH02Gene32391
- PH02Gene33459
- PH02Gene33735
- PH02Gene35245
- PH02Gene35965
- PH02Gene35974
- PH02Gene38458
- PH02Gene39771
- PH02Gene40892
- PH02Gene41049
- PH02Gene41392
- PH02Gene41628
- PH02Gene43515
- PH02Gene45021
- PH02Gene48012
- PH02Gene48859
- PH02Gene51108

Identifier: 20.1
Parent bin: Cytoskeleton organisation
Child terms with annotated genes: Cytoskeleton organisation > microtubular network > alpha-beta-Tubulin heterodimer (22); Cytoskeleton organisation > microtubular network > microtubule Tubulin heterodimer formation (35); Cytoskeleton organisation > microtubular network > Kinesin microtubule-based motor protein activities (95); Cytoskeleton organisation > microtubular network > microtubule dynamics (64)
